Riboflavin biosynthesis in Mucilaginibacter ginsenosidivorax

Class: Cofactor biosynthesis. Proteins placed by automatic annotation (unreviewed entries).

Sub-pathway: 2-hydroxy-3-oxobutyl phosphate from D-ribulose 5-phosphate
Step 1 of 1: 3,4-dihydroxy-2-butanone-4-phosphate synthase (EC 4.1.99.12); GTP cyclohydrolase II (EC 3.5.4.25). Genes: ribBA (FSB76_18240, A0A5B8W492)
  D-ribulose 5-phosphate = (2S)-2-hydroxy-3-oxobutyl phosphate + formate + H(+) [RHEA:18457]
  GTP + 4 H2O = 2,5-diamino-6-hydroxy-4-(5-phosphoribosylamino)-pyrimidine + formate + 2 phosphate + 3 H(+) [RHEA:23704]

Sub-pathway: 5-amino-6-(D-ribitylamino)uracil from GTP
Step 2 of 4: diaminohydroxyphosphoribosylaminopyrimidine deaminase (EC 3.5.4.26); 5-amino-6-(5-phosphoribosylamino)uracil reductase (EC 1.1.1.193). Genes: ribD (FSB76_00860, A0A5B8VWG1)
  2,5-diamino-6-hydroxy-4-(5-phosphoribosylamino)-pyrimidine + H2O + H(+) = 5-amino-6-(5-phospho-D-ribosylamino)uracil + NH4(+) [RHEA:21868]
  5-amino-6-(5-phospho-D-ribitylamino)uracil + NADP(+) = 5-amino-6-(5-phospho-D-ribosylamino)uracil + NADPH + H(+) [RHEA:17845]

Sub-pathway: riboflavin from 2-hydroxy-3-oxobutyl phosphate and 5-amino-6-(D-ribitylamino)uracil
Step 1 of 2: 6,7-dimethyl-8-ribityllumazine synthase (EC 2.5.1.78). Genes: ribH (FSB76_18345, A0A5B8W246)
  (2S)-2-hydroxy-3-oxobutyl phosphate + 5-amino-6-(D-ribitylamino)uracil = 6,7-dimethyl-8-(1-D-ribityl)lumazine + phosphate + 2 H2O + H(+) [RHEA:26152]
